One subsystem of AGORA2 Paeniclostridium sordellii R32462, a genome-scale metabolic model of Paeniclostridium sordellii R32462, version 2.01: 44 reactions and 31 genes.
Reactions are grouped by the subsystem they have in other AGORA2 strains.

reaction | equation | compartment | EC | gene rule | PMID
2,3-Cyclic UMP 3-nucleotidohydrolase | 2,3-cyclic UMP(1-) + H2O => 3-UMP(2-) + H+ | cytoplasm | 3.1.4.16 | Paeniclostridium_sordellii_R32462__.RAST.CDS.1656 or Paeniclostridium_sordellii_R32462__.RAST.CDS.1878 or Paeniclostridium_sordellii_R32462__.RAST.CDS.1879 | -
2,3-Cyclic CMP 3-nucleotidohydrolase | 2,3-Cyclic CMP + H2O => 3-cmp + H+ | cytoplasm | 3.1.4.16 | Paeniclostridium_sordellii_R32462__.RAST.CDS.1878 or Paeniclostridium_sordellii_R32462__.RAST.CDS.1879 or Paeniclostridium_sordellii_R32462__.RAST.CDS.1656 | -
2,3-Cyclic AMP 3-nucleotidohydrolase | 2,3-Cyclic AMP + H2O => 3-AMP(2-) + H+ | cytoplasm | 3.1.4.16 | Paeniclostridium_sordellii_R32462__.RAST.CDS.1656 or Paeniclostridium_sordellii_R32462__.RAST.CDS.1878 or Paeniclostridium_sordellii_R32462__.RAST.CDS.1879 | -
2,3-Cyclic GMP 3-nucleotidohydrolase | 2,3-Cyclic GMP + H2O => 3-GMP + H+ | cytoplasm | 3.1.4.16 | Paeniclostridium_sordellii_R32462__.RAST.CDS.1878 or Paeniclostridium_sordellii_R32462__.RAST.CDS.1879 or Paeniclostridium_sordellii_R32462__.RAST.CDS.1656 | -
Adenylate Kinase | AMP + ATP <=> 2 ADP | cytoplasm | 2.7.4.3 | Paeniclostridium_sordellii_R32462__.RAST.CDS.43 | -
adenylate kinase (Inorganic triphosphate) | AMP + triphosphate(5-) <=> ADP + Diphosphate | cytoplasm | 2.7.4.3 | Paeniclostridium_sordellii_R32462__.RAST.CDS.43 | -
ADPribose Diphosphatase | ADPribose + H2O => AMP + 2 H+ + alpha-D-Ribose 5-phosphate | cytoplasm | 3.6.1.13 | Paeniclostridium_sordellii_R32462__.RAST.CDS.2456 | -
Adenylosuccinate Synthase | L-aspartate + GTP + IMP => N6-(1,2-Dicarboxyethyl)-AMP + GDP + 2 H+ + phosphate | cytoplasm | 6.3.4.4 | Paeniclostridium_sordellii_R32462__.RAST.CDS.3162 | -
3, 5-Bisphosphate Nucleotidase | H2O + adenosine 3,5-bismonophosphate(4-) => AMP + phosphate | cytoplasm | 3.1.3.7, 3.1.3.97 | - | -
ATPcytidine 5-Phosphotransferase | ATP + Cytidine => ADP + CMP + H+ | cytoplasm | 2.7.1.213, 2.7.1.48 | Paeniclostridium_sordellii_R32462__.RAST.CDS.2447 or Paeniclostridium_sordellii_R32462__.RAST.CDS.2880 | -
cytidine kinase (GTP) | Cytidine + GTP => CMP + GDP + H+ | cytoplasm | 2.7.1.213, 2.7.1.48 | Paeniclostridium_sordellii_R32462__.RAST.CDS.2447 or Paeniclostridium_sordellii_R32462__.RAST.CDS.2880 | -
ITPcytidine 5-phosphotransferase | Cytidine + ITP(3-) => CMP + H+ + IDP(3-) | cytoplasm | 2.7.4.14 | Paeniclostridium_sordellii_R32462__.RAST.CDS.895 | -
Cytidylate Kinase (CMP) | ATP + CMP <=> ADP + CDP | cytoplasm | 2.7.4.14, 2.7.4.25 | Paeniclostridium_sordellii_R32462__.RAST.CDS.895 | -
Nucleoside-Diphosphate Kinase (ATP:CDP) | ATP + CDP <=> ADP + CTP | cytoplasm | 2.7.4.6 | - | -
ribonucleoside-triphosphate reductase (CTP) | CTP + Reduced thioredoxin => dCTP + H2O + Oxidized thioredoxin | cytoplasm | 1.17.4.2 | Paeniclostridium_sordellii_R32462__.RAST.CDS.2249 or Paeniclostridium_sordellii_R32462__.RAST.CDS.2279 | -
Ribonucleoside-Diphosphate Reductase (CDP) | CDP + Reduced thioredoxin => dCDP + H2O + Oxidized thioredoxin | cytoplasm | 1.17.4.1 | unknown gene and Paeniclostridium_sordellii_R32462__.RAST.CDS.887 and Paeniclostridium_sordellii_R32462__.RAST.CDS.888 | -
Cytidylate Kinase (dCMP) | ATP + dCMP <=> ADP + dCDP | cytoplasm | 2.7.4.13, 2.7.4.14, 2.7.4.25 | Paeniclostridium_sordellii_R32462__.RAST.CDS.895 | -
Deoxyadenosine Deaminase | 2-deoxyadenosine + H2O + H+ => Deoxyinosine + Ammonium | cytoplasm | 3.5.4.4 | Paeniclostridium_sordellii_R32462__.RAST.CDS.1251 or Paeniclostridium_sordellii_R32462__.RAST.CDS.804 | -
Deoxyadenosine Kinase | ATP + 2-deoxyadenosine => ADP + dAMP(2-) + H+ | cytoplasm | 2.7.1.145, 2.7.1.74, 2.7.1.76 | (Paeniclostridium_sordellii_R32462__.RAST.CDS.3068 or Paeniclostridium_sordellii_R32462__.RAST.CDS.3069) and (Paeniclostridium_sordellii_R32462__.RAST.CDS.3068 or Paeniclostridium_sordellii_R32462__.RAST.CDS.3069) | -
ATP:AMP Phosphotransferase Ec:2.7.4.11 | ATP + dAMP(2-) <=> ADP + dADP | cytoplasm | 2.7.4.11 | Paeniclostridium_sordellii_R32462__.RAST.CDS.43 | -
guanylate kinase (GMPdATP) | dATP + GMP <=> dADP + GDP | cytoplasm | 2.7.4.8 | Paeniclostridium_sordellii_R32462__.RAST.CDS.2518 | -
Deoxyuridine Kinase (ATP:Deoxyuridine) | ATP + Deoxyuridine => ADP + dUMP + H+ | cytoplasm | 2.7.1.145, 2.7.1.21 | Paeniclostridium_sordellii_R32462__.RAST.CDS.3302 | -
Deoxyuridine Phosphorylase | Deoxyuridine + phosphate <=> 2-Deoxy-D-ribose 1-phosphate + uracil | cytoplasm | 2.4.2.1, 2.4.2.2, 2.4.2.3, 2.4.2.4 | Paeniclostridium_sordellii_R32462__.RAST.CDS.2452 or Paeniclostridium_sordellii_R32462__.RAST.CDS.919 or Paeniclostridium_sordellii_R32462__.RAST.CDS.1895 or Paeniclostridium_sordellii_R32462__.RAST.CDS.677 or Paeniclostridium_sordellii_R32462__.RAST.CDS.675 or Paeniclostridium_sordellii_R32462__.RAST.CDS.2451 | -
IMP Dehydrogenase | H2O + IMP + NAD+ => H+ + NADH + Xanthosine 5-phosphate | cytoplasm | 1.1.1.205 | Paeniclostridium_sordellii_R32462__.RAST.CDS.3060 or Paeniclostridium_sordellii_R32462__.RAST.CDS.3321 or Paeniclostridium_sordellii_R32462__.RAST.CDS.1458 | -
GMP Synthase | ATP + L-glutamine + H2O + Xanthosine 5-phosphate => AMP + L-glutamate + GMP + 2 H+ + Diphosphate | cytoplasm | 6.3.5.2 | Paeniclostridium_sordellii_R32462__.RAST.CDS.3059 | -
Guanylate Kinase (GMP:ATP) | ATP + GMP <=> ADP + GDP | cytoplasm | 2.7.4.8 | Paeniclostridium_sordellii_R32462__.RAST.CDS.2518 | -
Nucleoside-Diphosphate Kinase (ATP:GDP) | ATP + GDP <=> ADP + GTP | cytoplasm | 2.7.4.6 | - | -
Nucleoside-Diphosphate Kinase (ATP:UDP) | ATP + UDP <=> ADP + UTP | cytoplasm | 2.7.4.6 | - | -
UTPcytidine 5-phosphotransferase | Cytidine + UTP => CMP + H+ + UDP | cytoplasm | 2.7.1.48 | Paeniclostridium_sordellii_R32462__.RAST.CDS.2447 or Paeniclostridium_sordellii_R32462__.RAST.CDS.2880 | -
ribonucleoside-triphosphate reductase (UTP) | Reduced thioredoxin + UTP => dUTP + H2O + Oxidized thioredoxin | cytoplasm | 1.17.4.2 | Paeniclostridium_sordellii_R32462__.RAST.CDS.2279 or Paeniclostridium_sordellii_R32462__.RAST.CDS.2249 | -
Purine-Nucleoside Phosphorylase (Adenosine) | Adenosine + phosphate <=> Adenine + alpha-D-Ribose 1-phosphate | cytoplasm | 2.4.2.1 | Paeniclostridium_sordellii_R32462__.RAST.CDS.677 or Paeniclostridium_sordellii_R32462__.RAST.CDS.1895 or Paeniclostridium_sordellii_R32462__.RAST.CDS.2452 or Paeniclostridium_sordellii_R32462__.RAST.CDS.919 | -
adenine deaminase | Adenine + H2O + H+ => Hypoxanthine + Ammonium | cytoplasm | 3.5.4.2 | Paeniclostridium_sordellii_R32462__.RAST.CDS.484 | -
Purine-Nucleoside Phosphorylase (Xanthosine) | phosphate + xanthosine <=> alpha-D-Ribose 1-phosphate + Xanthine | cytoplasm | 2.4.2.-, 2.4.2.1 | Paeniclostridium_sordellii_R32462__.RAST.CDS.919 or Paeniclostridium_sordellii_R32462__.RAST.CDS.2452 or Paeniclostridium_sordellii_R32462__.RAST.CDS.677 or Paeniclostridium_sordellii_R32462__.RAST.CDS.1895 | -
Ribonucleoside-Diphosphate Reductase (ADP) | ADP + Reduced thioredoxin => dADP + H2O + Oxidized thioredoxin | cytoplasm | 1.17.4.1 | unknown gene and Paeniclostridium_sordellii_R32462__.RAST.CDS.887 and Paeniclostridium_sordellii_R32462__.RAST.CDS.888 | -
Ribonucleoside-Diphosphate Reductase (GDP) | GDP + Reduced thioredoxin => dGDP + H2O + Oxidized thioredoxin | cytoplasm | 1.17.4.1 | unknown gene and Paeniclostridium_sordellii_R32462__.RAST.CDS.888 and Paeniclostridium_sordellii_R32462__.RAST.CDS.887 | -
Deoxyguanylate Kinase (dGMP:ATP) | ATP + dGMP <=> ADP + dGDP | cytoplasm | 2.7.4.12, 2.7.4.13, 2.7.4.8 | Paeniclostridium_sordellii_R32462__.RAST.CDS.2518 | -
Ribonucleoside-Diphosphate Reductase (UDP) | Reduced thioredoxin + UDP => dUDP + H2O + Oxidized thioredoxin | cytoplasm | 1.17.4.1 | Paeniclostridium_sordellii_R32462__.RAST.CDS.887 and Paeniclostridium_sordellii_R32462__.RAST.CDS.888 and unknown gene | -
ribonucleoside-triphosphate reductase (ATP) | ATP + Reduced thioredoxin => dATP + H2O + Oxidized thioredoxin | cytoplasm | 1.17.4.2 | Paeniclostridium_sordellii_R32462__.RAST.CDS.2249 or Paeniclostridium_sordellii_R32462__.RAST.CDS.2279 | -
ribonucleoside-triphosphate reductase (GTP) | GTP + Reduced thioredoxin => dGTP + H2O + Oxidized thioredoxin | cytoplasm | 1.17.4.2 | Paeniclostridium_sordellii_R32462__.RAST.CDS.2249 or Paeniclostridium_sordellii_R32462__.RAST.CDS.2279 | -
Thymidine Kinase (ATP:Thymidine) | ATP + Thymidine => ADP + dTMP + H+ | cytoplasm | 2.7.1.145, 2.7.1.21 | Paeniclostridium_sordellii_R32462__.RAST.CDS.3302 | -
DTMP Kinase | ATP + dTMP => ADP + dTDP | cytoplasm | 2.7.4.12, 2.7.4.13, 2.7.4.9 | Paeniclostridium_sordellii_R32462__.RAST.CDS.3243 | -
Nucleoside-Diphosphate Kinase (ATP:dTDP) | ATP + dTDP <=> ADP + dTTP | cytoplasm | 2.7.4.6 | - | -
UMP Kinase | ATP + UMP <=> ADP + UDP | cytoplasm | 2.7.4.14, 2.7.4.22, 2.7.4.4 | - | -
ATP:Deoxyguanosine 5-Phosphotransferase | ATP + Deoxyguanosine => ADP + dGMP + H+ | cytoplasm | 2.7.1.113 | (Paeniclostridium_sordellii_R32462__.RAST.CDS.3069 or Paeniclostridium_sordellii_R32462__.RAST.CDS.3068) and (Paeniclostridium_sordellii_R32462__.RAST.CDS.3068 or Paeniclostridium_sordellii_R32462__.RAST.CDS.3069) | -

Subsystem: Nucleotide interconversion